L-phenylalanine degradation in Formosimonas limnophila

Class: Amino-acid degradation. Proteins placed by automatic annotation (unreviewed entries).

Sub-pathway: acetoacetate and fumarate from L-phenylalanine
Step 1 of 6: phenylalanine 4-monooxygenase (EC 1.14.16.1). Genes: phhA (GCM10009007_00080, A0A8J3CL31)
  (6R)-L-erythro-5,6,7,8-tetrahydrobiopterin + L-phenylalanine + O2 = (4aS,6R)-4a-hydroxy-L-erythro-5,6,7,8-tetrahydrobiopterin + L-tyrosine [RHEA:20273]

Not placed at a step:
Other members. Genes: fahA (GCM10009007_00060, A0A8J3CJB7)
